# Cytoskeleton in muscle cells - Trichoplax adhaerens (placozoan)
KEGG pathway tad04820
Organism: Trichoplax adhaerens (placozoan) (Eukaryotes > Animals > other Eumetazoa > Placozoans)
Projected from a reference pathway through KEGG orthologs, so not all of it need apply to this organism.
Class: Cellular Processes > Cell motility

Genes:
TRIADDRAFT_20056: hypothetical protein [K04659]
TRIADDRAFT_60245: hypothetical protein [K06237]
TRIADDRAFT_33760: hypothetical protein [K17307]
TRIADDRAFT_53334: hypothetical protein [K17307]
TRIADDRAFT_57765: hypothetical protein [K06826]
TRIADDRAFT_57635: hypothetical protein [K06254]
TRIADDRAFT_27868: hypothetical protein [K05637]
TRIADDRAFT_54908: hypothetical protein [K06483]
TRIADDRAFT_54882: hypothetical protein [K05719]
TRIADDRAFT_19795: hypothetical protein [K06271]
TRIADDRAFT_52110: hypothetical protein [K05700]
TRIADDRAFT_35956: actin [K05692]
TRIADDRAFT_49626: actin [K05692]
TRIADDRAFT_56111: non-muscle actin 6.2 [K05692]
TRIADDRAFT_63375: non-muscle actin 6.2 [K05692]
TRIADDRAFT_56880: hypothetical protein [K06265]
TRIADDRAFT_60041: hypothetical protein [K06265]
TRIADDRAFT_24172: hypothetical protein [K24064]
TRIADDRAFT_63163: hypothetical protein [K01539; EC 7.2.2.13]
TRIADDRAFT_60772: hypothetical protein [K01540]
TRIADDRAFT_59818: hypothetical protein [K06114]
TRIADDRAFT_32391: hypothetical protein [K06115]
TRIADDRAFT_32414: hypothetical protein [K06115]
TRIADDRAFT_33212: hypothetical protein [K06115]
TRIADDRAFT_61380: hypothetical protein [K06115]
TRIADDRAFT_51860: hypothetical protein [K10373]
TRIADDRAFT_23547: hypothetical protein [K10364]
TRIADDRAFT_64014: actin filament capping protein muscle Z-line beta [K10365]
TRIADDRAFT_27665: hypothetical protein [K19867]
TRIADDRAFT_49736: hypothetical protein [K10370]
TRIADDRAFT_60005: hypothetical protein [K05741]
TRIADDRAFT_51547: hypothetical protein [K02184]
TRIADDRAFT_18118: hypothetical protein [K01689; EC 4.2.1.11]
TRIADDRAFT_37880: expressed hypothetical protein [K01689; EC 4.2.1.11]
TRIADDRAFT_51147: hypothetical protein [K01490; EC 3.5.4.6]
TRIADDRAFT_32223: hypothetical protein [K19532; EC 1.3.1.70]
TRIADDRAFT_32264: hypothetical protein [K19532; EC 1.3.1.70]
